Organism: Tolumonas auensis DSM 9187, genome GCF_000023065.1 (Gammaproteobacteria); 13 of 16 orthologous groups of one pathway present.

- GltA, Citrate synthase (COG0372; EC 2.3.3.16): TOLA_RS11320 (WP_015879296.1, 430 aa)
- AcnB, Aconitase B (COG1049; EC 4.2.1.3): TOLA_RS13035 (WP_015879605.1, 865 aa)
- Icd, Isocitrate dehydrogenase (COG0538; EC 1.1.1.42): TOLA_RS11810 (WP_015879388.1, 417 aa)
- LeuB, Isocitrate dehydrogenase (COG0473; EC 1.1.1.42): TOLA_RS03505 (WP_012728909.1, 364 aa)
- SucA, 2-oxoglutarate dehydrogenase complex, dehydrogenase (E1) component (COG0567; EC 1.2.4.2): TOLA_RS11315 (WP_015879295.1, 937 aa)
- SucD, Succinyl-CoA synthetase, alpha subunit (COG0074; EC 6.2.1.5): TOLA_RS11300 (WP_015879292.1, 291 aa)
- SucC, Succinyl-CoA synthetase, beta subunit (COG0045; EC 6.2.1.5): TOLA_RS11305 (WP_015879293.1, 389 aa)
- SdhA, Succinate dehydrogenase, flavoprotein subunit (COG1053; EC 1.3.5.1): TOLA_RS12680 (WP_015879533.1, 589 aa), TOLA_RS12995 (WP_015879597.1, 926 aa)
- SdhB/FrdB, Succinate dehydrogenase, Fe-S protein subunit (COG0479; EC 1.3.5.1): TOLA_RS12685 (WP_015879534.1, 246 aa)
- TtdA, Fumarate hydratase class I, N-terminal domain (COG1951; EC 4.2.1.2): TOLA_RS02160 (WP_012728641.1, 299 aa), TOLA_RS12985 (WP_015879595.1, 549 aa)
- FumA, Fumarate hydratase class I, C-terminal domain (COG1838; EC 4.2.1.2): TOLA_RS02165 (WP_012728642.1, 202 aa), TOLA_RS12985 (WP_015879595.1, 549 aa)
- FumC, Fumarase hydratase, class II (COG0114; EC 4.2.1.2): TOLA_RS08035 (WP_015878659.1, 468 aa)
- Mdh, Malate dehydrogenase (COG0039; EC 1.1.1.37): TOLA_RS08895 (WP_015878831.1, 311 aa), TOLA_RS12970 (WP_015879592.1, 329 aa)
Not found in this genome: AcnA (COG1048), IcdM (COG2838), AllD (COG2055)

Pathway or system: TCA cycle.
